Pathway: Acarbose and validamycin biosynthesis - Microvirga lotononidis
KEGG pathway mld00525
Organism: Microvirga lotononidis (Prokaryotes > Bacteria > Alphaproteobacteria > Microvirga)
The steps and any description are KEGG's general ones. This genome's genes are matched to them by orthology.
Class: Metabolism > Biosynthesis of other secondary metabolites

[Reactions]
  D-Glucose 1-phosphate => dTDP-glucose. dTTP + D-Glucose 1-phosphate <=> Diphosphate + dTDP-glucose (R02328, EC 2.7.7.24). Catalysed by glucose-1-phosphate thymidylyltransferase: U0023_10885, rfbA (U0023_15315).
  dTDP-glucose => dTDP-4-oxo-6-deoxy-D-glucose. dTDP-glucose <=> dTDP-4-oxo-6-deoxy-D-glucose + H2O (R06513, EC 4.2.1.46). Catalysed by dTDP-glucose 4,6-dehydratase: rfbB (U0023_15305).
